Streptomycin biosynthesis - Thermoanaerobacter brockii
KEGG pathway tbo00521
Organism: Thermoanaerobacter brockii (Prokaryotes > Bacteria > Clostridia > Thermoanaerobacter)
Projected from a reference pathway through KEGG orthologs, so not all of it need apply to this organism.
Class: Metabolism > Biosynthesis of other secondary metabolites

Streptomycin is an aminocyclitol-aminoglycoside antibiotic produced by Streptomyces griseus. Streptomycin consists of aminocyclitol (streptidine), 6-deoxyhexose (streptose), and N-methyl-L-glucosamine moieties, which are formed by independent biosynthetic pathways. All of the moieties are derived from D-glucose. The streptidine moiety is synthesized via myo-inositol, which is then oxidized at C-1 and transaminated to give scyllo-inosamine. After phosphorylation, the compound is transamidinated by arginine. The same procedure is repeated at the C-3 position. The streptose moiety is made from D-glucose via a dTDP-glucose pathway. The exact biosynthetic route for the N-methyl-L-glucosamine moiety is unknown, though the biosynthetic gene cluster have been proposed.

dTDP-L-Rha biosynthesis, Glc-1P => dTDP-L-Rha (module M00793, complete in this genome):
1) D-Glucose 1-phosphate => dTDP-glucose. dTTP + D-Glucose 1-phosphate <=> Diphosphate + dTDP-glucose (R02328, EC 2.7.7.24). Catalysed by glucose-1-phosphate thymidylyltransferase: Thebr_1669.
2) dTDP-glucose => dTDP-4-oxo-6-deoxy-D-glucose. dTDP-glucose <=> dTDP-4-oxo-6-deoxy-D-glucose + H2O (R06513, EC 4.2.1.46). Catalysed by dTDP-glucose 4,6-dehydratase: Thebr_1670.
3) dTDP-4-oxo-6-deoxy-D-glucose <=> dTDP-4-dehydro-beta-L-rhamnose (R06514, EC 5.1.3.13). Catalysed by dTDP-4-dehydrorhamnose 3,5-epimerase: Thebr_1667.
4) dTDP-4-dehydro-beta-L-rhamnose => dTDP-L-rhamnose. dTDP-L-rhamnose + NADP+ <=> dTDP-4-dehydro-beta-L-rhamnose + NADPH + H+ (R02777, EC 1.1.1.133). Catalysed by dTDP-4-dehydrorhamnose reductase: Thebr_1668.

Further reactions:
D-Glucose 1-phosphate <=> D-Glucose 6-phosphate (R08639, EC 5.4.2.2). Catalysed by phosphomannomutase / phosphoglucomutase: Thebr_1593.
D-Glucose => D-Glucose 6-phosphate. ATP + D-Glucose <=> ADP + D-Glucose 6-phosphate (R00299, EC 2.7.1.2). Catalysed by glucokinase: Thebr_0593, Thebr_2201.

Modules complete in this genome:
dTDP-L-Rha biosynthesis, Glc-1P => dTDP-L-Rha (M00793)
